Organism: Mus musculus (translated from human by orthology)
Evidence: text mining, prediction, high-throughput screens or automatic expansion of pathway diagrams; not curated as such by hand

Text-mined or predicted regulation:
Transcription factors without a cited paper, each regulates transcription of [this gene product]: Bcl11a, E2f6, Ebf1, Ep300, Mef2a, Mef2c, Nfkb1, Pax5, Rad21, Spi1, Tcf12, Zeb1 [ENCODE-distal]; Ctcf [ENCODE-distal, PAZAR, DoRothEA confidence D]; Fos, Gata3, Hnf4a, Stat1 [PAZAR, DoRothEA confidence D]; Foxa1 [ARACNe-GTEx, PAZAR, DoRothEA confidence D]

Target: Plekhs1
Identifier: Q8BW88
Protein name: Pleckstrin homology domain-containing family S member 1